One subsystem of phaeogem Chordaria linearis, a genome-scale metabolic model of Chordaria linearis: 7 reactions and 27 genes.

reaction | equation | compartment | EC | gene rule | PMID
2-Phospho-D-glycerate hydro-lyase | 2-phospho-D-glycerate ⇌ phosphoenolpyruvate + H2O | cytosol | - | (C_linearis_contig8_15537_1) or (C_linearis_contig4_9927_1) or (C_linearis_contig3_7690_1) | -
phosphoenolpyruvate carboxylase | phosphoenolpyruvate + hydrogencarbonate → phosphate + oxaloacetate | cytosol | - | (C_linearis_contig23_5968_1) or (C_linearis_contig14_2941_1) | -
(S)-malate:NAD+ oxidoreductase | (S)-malate + NAD+ ⇌ oxaloacetate + NADH + H+ | cytosol | - | (C_linearis_contig41_10354_1 and C_linearis_contig82_16009_1) or (C_linearis_contig23_5840_1) or (C_linearis_contig24_6061_1) or (C_linearis_contig64_13756_1) or (C_linearis_contig41_10354_1) or (C_linearis_contig82_16009_1) or (C_linearis_contig82_16008_1) | -
5,10-Methylenetetrahydrofolate:glycine hydroxymethyltransferase | L-serine + a tetrahydrofolate ⇌ glycine + a 5,10-methylenetetrahydrofolate + H2O | cytosol | - | (C_linearis_contig53_12327_1) or (C_linearis_contig1_303_1) or (C_linearis_contig20_5085_1) or (C_linearis_contig1_303_1 and C_linearis_contig20_5085_1) | -
hydroxypyruvate reductase | D-glycerate + NAD(P)+ ⇌ hydroxypyruvate + NAD(P)H + H+ | cytosol | - | (C_linearis_contig62_13465_1) or (C_linearis_contig101_742_1) or (C_linearis_contig54_12352_1) | -
2-Phospho-D-glycerate 2,3-phosphomutase | 2-phospho-D-glycerate ⇌ 3-phospho-D-glycerate | cytosol | - | (C_linearis_contig20_5088_1) or (C_linearis_contig16_3623_1) or (C_linearis_contig7_14620_1) or (C_linearis_contig26_6646_1) or (C_linearis_contig54_12382_1) or (C_linearis_contig63_13582_1) or (C_linearis_contig24_6142_1) or (C_linearis_contig54_12383_1) or (C_linearis_contig1_261_1) or (C_linearis_contig1_301_1) | -
formaldehyde thf binding | formaldehyde + a tetrahydrofolate → a 5,10-methylenetetrahydrofolate + H2O | cytosol | - | - | -

Subsystem: formaldehyde assimilation I (serine pathway)